Purine nucleoside salvage in Micromonospora coxensis

Class: Purine metabolism. Proteins placed by automatic annotation (unreviewed entries).

Member: purine-nucleoside phosphorylase (EC 2.4.2.1). Genes: GA0070614_4233 (A0A1C5J9Y6)
  a purine D-ribonucleoside + phosphate = a purine nucleobase + alpha-D-ribose 1-phosphate [RHEA:19805]
